Pathway: Nicotinate and nicotinamide metabolism - Leucobacter allii
KEGG pathway lall00760
Organism: Leucobacter allii (Prokaryotes > Bacteria > Actinomycetota > Leucobacter)
Projected from a reference pathway through KEGG orthologs, so not all of it need apply to this organism.
Class: Metabolism > Metabolism of cofactors and vitamins

[NAD biosynthesis, aspartate => quinolinate => NAD (module M00115, partly present)]
Step 1: L-Aspartate => Iminoaspartate. L-Aspartate + Oxygen <=> Iminoaspartate + Hydrogen peroxide (R00481, EC 1.4.3.16). Catalysed by L-aspartate oxidase: MUN78_10785.
Step 2: Iminoaspartate => Quinolinate. Reaction R04292. No gene is listed for this step.
Step 3: Quinolinate => Nicotinate D-ribonucleotide. Nicotinate D-ribonucleotide + Diphosphate + CO2 <=> Quinolinate + 5-Phospho-alpha-D-ribose 1-diphosphate (R03348, EC 2.4.2.19). Catalysed by nicotinate-nucleotide pyrophosphorylase (carboxylating): nadC (MUN78_10780).
Step 4: Nicotinate D-ribonucleotide <=> Deamino-NAD+. ATP + Nicotinate D-ribonucleotide <=> Diphosphate + Deamino-NAD+ (R03005, EC 2.7.7.18). Catalysed by nicotinate-nucleotide adenylyltransferase: nadD (MUN78_06115).
Step 5: Deamino-NAD+ => NAD+. Reaction R00189 or R00257. No gene is listed for this step.

[Further reactions]
4-Methylaminobutyrate => Succinate semialdehyde. 4-Methylaminobutyrate + Oxygen + H2O <=> Succinate semialdehyde + Methylamine + Hydrogen peroxide (R10101, EC 1.5.3.21). Catalysed by 4-methylaminobutanoate oxidase (methylamine-forming): MUN78_01725.
Maleamate => Maleic acid. Maleic acid + Ammonia <=> Maleamate + H2O (R03540, EC 3.5.1.107). Catalysed by maleamate amidohydrolase: MUN78_08695.
Maleic acid <=> Fumarate (R01087, EC 5.2.1.1). Catalysed by maleate isomerase: MUN78_14830.
Succinate semialdehyde => Succinate. Succinate semialdehyde + NAD+ + H2O <=> Succinate + NADH + H+ (R00713, EC 1.2.1.16, 1.2.1.24). Catalysed by succinate-semialdehyde dehydrogenase / glutarate-semialdehyde dehydrogenase: MUN78_08200, MUN78_08675, MUN78_09525, MUN78_14440, MUN78_14775, MUN78_15995; succinate-semialdehyde dehydrogenase: MUN78_03375.
Succinate semialdehyde => Succinate. Succinate semialdehyde + NADP+ + H2O <=> Succinate + NADPH + H+ (R00714, EC 1.2.1.16, 1.2.1.79). Catalysed by succinate-semialdehyde dehydrogenase / glutarate-semialdehyde dehydrogenase: MUN78_08200, MUN78_08675, MUN78_09525, MUN78_14440, MUN78_14775, MUN78_15995; succinate-semialdehyde dehydrogenase: MUN78_03375.
Nicotinate D-ribonucleotide <=> Nicotinate. Nicotinate D-ribonucleotide + Diphosphate + ADP + Orthophosphate <=> Nicotinate + 5-Phospho-alpha-D-ribose 1-diphosphate + ATP + H2O + H+ (R01724, EC 6.3.4.21). Catalysed by nicotinate phosphoribosyltransferase: MUN78_08725.
Nicotinate D-ribonucleotide => Nicotinate D-ribonucleoside. Nicotinate D-ribonucleotide + H2O <=> Nicotinate D-ribonucleoside + Orthophosphate (R03346, EC 3.1.3.5). Catalysed by 5'-nucleotidase: MUN78_13645.
Nicotinate D-ribonucleoside <=> Nicotinate. Nicotinate D-ribonucleoside + Orthophosphate <=> Nicotinate + alpha-D-Ribose 1-phosphate + H+ (R02295, EC 2.4.2.1). Catalysed by purine-nucleoside phosphorylase: MUN78_01820.
Deamino-NAD+ => Nicotinate D-ribonucleotide. Deamino-NAD+ + H2O <=> AMP + Nicotinate D-ribonucleotide (R03004, EC 3.6.1.22). Catalysed by NAD+ diphosphatase: nudC (MUN78_08815).
Nicotinamide => Nicotinate. Nicotinamide + H2O <=> Nicotinate + Ammonia (R01268, EC 3.5.1.19). Catalysed by nicotinamidase/pyrazinamidase: MUN78_09430.
NAD+ => Nicotinamide D-ribonucleotide. NAD+ + H2O <=> AMP + Nicotinamide D-ribonucleotide (R00103, EC 3.6.1.22). Catalysed by NAD+ diphosphatase: nudC.
Nicotinamide D-ribonucleotide <=> NAD+. ATP + Nicotinamide D-ribonucleotide <=> Diphosphate + NAD+ (R00137, EC 2.7.7.18). Catalysed by nicotinate-nucleotide adenylyltransferase: nadD.
NAD+ => NADP+. ATP + NAD+ <=> ADP + NADP+ (R00104, EC 2.7.1.23). Catalysed by NAD+ kinase: MUN78_02745.
NAD+ => Nicotinamide. NAD+ + Histone N6-acetyl-L-lysine + H2O <=> Nicotinamide + Histone-L-lysine + O-Acetyl-ADP-ribose + H+ (R10633, EC 2.3.1.286). Catalysed by NAD-dependent protein deacetylase/lipoamidase: MUN78_11875.
NAD+ => Nicotinamide. NAD+ + Protein N6-acetyl-L-lysine + H2O <=> Nicotinamide + Protein lysine + O-Acetyl-ADP-ribose + H+ (R10634, EC 2.3.1.286). Catalysed by NAD-dependent protein deacetylase/lipoamidase: MUN78_11875.
Nicotinamide D-ribonucleotide => Nicotinate D-ribonucleotide. Nicotinamide D-ribonucleotide + H2O <=> Nicotinate D-ribonucleotide + Ammonia (R02322, EC 3.5.1.42). Catalysed by nicotinamide-nucleotide amidase: MUN78_05130, MUN78_16020.
Nicotinamide D-ribonucleotide => Nicotinamide-beta-riboside. Nicotinamide D-ribonucleotide + H2O <=> Nicotinamide-beta-riboside + Orthophosphate (R02323, EC 3.1.3.5). Catalysed by 5'-nucleotidase: MUN78_13645.
Nicotinamide-beta-riboside <=> Nicotinamide. Nicotinamide-beta-riboside + Orthophosphate <=> Nicotinamide + alpha-D-Ribose 1-phosphate (R02294, EC 2.4.2.1). Catalysed by purine-nucleoside phosphorylase: MUN78_01820.
